One subsystem of EMBL GEMs Tindallia californiensis APO, a genome-scale metabolic model of Tindallia californiensis APO: 62 reactions and 72 genes.
The model file names no subsystems; reactions are grouped by the subsystem or pathway that their identifiers have in BiGG, VMH, KEGG or MetaCyc, so a group may be only a fragment of its pathway.

- H+ [extracellular space] + 2-Phosphoglycolate [extracellular space] ⇌ 2-Phosphoglycolate [cytosol] + H+ [cytosol]. 2 Phosphoglycolate transport inout via proton symport, no gene assigned.
- 3'-AMP [extracellular space] + H+ [extracellular space] ⇌ H+ [cytosol] + 3'-AMP [cytosol]. 3  AMP transport inout via proton symport, no gene assigned.
- 3'-cmp [extracellular space] + H+ [extracellular space] ⇌ H+ [cytosol] + 3'-cmp [cytosol]. 3  CMP transport in via proton symport, no gene assigned.
- 3'-GMP [extracellular space] + H+ [extracellular space] ⇌ H+ [cytosol] + 3'-GMP [cytosol]. Guanosine 3  phsophate transport inout via proton symport, no gene assigned.
- 3'-UMP [extracellular space] + H+ [extracellular space] ⇌ H+ [cytosol] + 3'-UMP [cytosol]. 3  UMP transport in via proton symport, no gene assigned.
- ATP [cytosol] + H2O [cytosol] + R Acetoin [extracellular space] → ADP [cytosol] + H+ [cytosol] + Phosphate [cytosol] + R Acetoin [cytosol]. Acetoin transport via ABC system, no gene assigned.
- L-Asparagine [extracellular space] + H+ [extracellular space] ⇌ L-Asparagine [cytosol] + H+ [cytosol]. L asparagine reversible transport via proton symport, encoded by WP_093310114.1.
- L-Aspartate [extracellular space] + H+ [extracellular space] ⇌ L-Aspartate [cytosol] + H+ [cytosol]. L aspartate reversible transport via proton symport, encoded by WP_093310114.1 or WP_093310587.1.
- ATP [cytosol] + Cadmium [cytosol] + H2O [cytosol] → ADP [cytosol] + H+ [cytosol] + Phosphate [cytosol] + Cadmium [extracellular space]. Cadmium transport out via ABC system (EC 3.6.3.46), encoded by WP_093311160.1 or WP_093312526.1.
- ATP [cytosol] + H2O [cytosol] + Choline [extracellular space] → ADP [cytosol] + Choline [cytosol] + H+ [cytosol] + Phosphate [cytosol]. Choline transport via ABC system, encoded by WP_093310524.1 and WP_093314794.1.
- Citrate [extracellular space] + H+ [extracellular space] + Nickel [extracellular space] → Citrate [cytosol] + H+ [cytosol] + Nickel [cytosol]. Citrate transport in via Ni complex, no gene assigned.
- ATP [cytosol] + H2O [cytosol] + Co2+ [extracellular space] → ADP [cytosol] + Co2+ [cytosol] + H+ [cytosol] + Phosphate [cytosol]. Cobalt transport via ABC system, encoded by WP_093315297.1 and WP_093315299.1 and WP_093315301.1.
- Cytosine [extracellular space] + H+ [extracellular space] → Cytosine [cytosol] + H+ [cytosol]. Cytosine transport in via proton symport, encoded by WP_093315446.1.
- ATP [cytosol] + Cu2+ [cytosol] + H2O [cytosol] → ADP [cytosol] + H+ [cytosol] + Phosphate [cytosol] + Cu2+ [extracellular space]. Copper export via ATPase (EC 3.6.3.4), encoded by WP_093312477.1.
- D-Alanine [extracellular space] + H+ [extracellular space] ⇌ D-Alanine [cytosol] + H+ [cytosol]. D-alanine transport via proton symport, encoded by WP_093313823.1 or WP_093314872.1 or WP_093315524.1.
- Dodecanoate (n-C12:0) [periplasm] + H+ [periplasm] → Dodecanoate (n-C12:0) [cytosol] + H+ [cytosol]. Dodecanoate transport via proton symport, no gene assigned.
- ATP [cytosol] + H2O [cytosol] + Cys-Gly [extracellular space] → ADP [cytosol] + Cys-Gly [cytosol] + H+ [cytosol] + Phosphate [cytosol]. Dipeptide transport via ABC system  cgly, no gene assigned.
- H+ [extracellular space] + D-Serine [extracellular space] ⇌ H+ [cytosol] + D-Serine [cytosol]. D-serine transport via proton symport, encoded by WP_093313823.1.
- Ethanolamine [extracellular space] + H+ [extracellular space] → Ethanolamine [cytosol] + H+ [cytosol]. Ethanolamine transport inout via proton symport, encoded by WP_093312193.1.
- ATP [cytosol] + H2O [cytosol] + Fe2+ [extracellular space] → ADP [cytosol] + Fe2+ [cytosol] + H+ [cytosol] + Phosphate [cytosol]. Iron (II) transport via ABC system, encoded by WP_093310594.1.
- ATP [cytosol] + H2O [cytosol] + Fe3+ [extracellular space] → ADP [cytosol] + Fe3+ [cytosol] + H+ [cytosol] + Phosphate [cytosol]. Iron (III) transport via ABC system (EC 3.6.3.30), encoded by (WP_093309747.1 and WP_093309749.1 and WP_093315439.1) or (WP_093309747.1 and WP_093312515.1 and WP_093315468.1) or (WP_093309747.1 and WP_093314346.1 and WP_093315468.1) or (WP_093309747.1 and WP_093315439.1 and WP_093315468.1) or (WP_093309747.1 and WP_093315466.1 and WP_093315468.1) or (WP_093310838.1 and WP_093312510.1 and WP_093315480.1) or (WP_093312515.1 and WP_093315468.1 and WP_093315480.1) or (WP_093312515.1 and WP_093315468.1 and WP_093315483.1) or (WP_093314346.1 and WP_093315468.1 and WP_093315480.1) or (WP_093314346.1 and WP_093315468.1 and WP_093315483.1) or (WP_093315439.1 and WP_093315468.1 and WP_093315480.1) or (WP_093315439.1 and WP_093315468.1 and WP_093315483.1) or (WP_093315466.1 and WP_093315468.1 and WP_093315480.1) or (WP_093315466.1 and WP_093315468.1 and WP_093315483.1).
- Fumarate [extracellular space] + H+ [extracellular space] ⇌ Fumarate [cytosol] + H+ [cytosol]. Fumarate reversible transport via symport, encoded by WP_093314420.1.
- Phosphoenolpyruvate [cytosol] + Galactitol [extracellular space] → Galactitol 1-phosphate [cytosol] + Pyruvate [cytosol]. Galactitol transport via PEP:Pyr PTS, no gene assigned.
- ATP [cytosol] + H2O [cytosol] + L-Glutamate [extracellular space] → ADP [cytosol] + L-Glutamate [cytosol] + H+ [cytosol] + Phosphate [cytosol]. L-glutamate transport via ABC system (EC 3.6.3.21), encoded by WP_093312140.1 and WP_093315210.1.
- L-Glutamate [extracellular space] + H+ [extracellular space] ⇌ L-Glutamate [cytosol] + H+ [cytosol]. L glutamate transport via proton symport  reversible, encoded by WP_093310587.1 or WP_093314796.1.
- L-Glutamate [extracellular space] + Sodium [extracellular space] → L-Glutamate [cytosol] + Sodium [cytosol]. Na+/glutamate symport, encoded by WP_093314796.1.
- ATP [cytosol] + H2O [cytosol] + Glycine betaine [extracellular space] → ADP [cytosol] + Glycine betaine [cytosol] + H+ [cytosol] + Phosphate [cytosol]. Glycine betaine transport via ABC system, encoded by (WP_093310524.1 and WP_093314794.1) or (WP_093312046.1 and WP_093312313.1 and WP_093312316.1).
- Glycine betaine [extracellular space] + H+ [extracellular space] ⇌ Glycine betaine [cytosol] + H+ [cytosol]. Glycine betaine transport via proton symport, reversible, encoded by WP_093311192.1 or WP_093312638.1.
- H+ [periplasm] + Hexadecanoate (n-C16:0) [periplasm] → H+ [cytosol] + Hexadecanoate (n-C16:0) [cytosol]. Hexadecanoate transport via proton symport, encoded by WP_093311950.1.
- Indole 3 acetaldehyde [cytosol] ⇌ Indole 3 acetaldehyde [extracellular space]. Indoleacetaldehyde transport  extracellular, no gene assigned.
- H+ [extracellular space] + L-Isoleucine [extracellular space] ⇌ H+ [cytosol] + L-Isoleucine [cytosol]. L isoleucine reversible transport via proton symport, encoded by WP_093313805.1.
- Potassium [extracellular space] → Potassium [cytosol]. Potassium transport via uniport (facilitated diffusion), encoded by WP_093314921.1.
- H+ [extracellular space] + L-Leucine [extracellular space] ⇌ H+ [cytosol] + L-Leucine [cytosol]. L leucine reversible transport via proton symport, encoded by WP_093313805.1.
- L-Lactate [cytosol] + Sodium [cytosol] + 2 H+ [extracellular space] + L-Malate [extracellular space] → 2 H+ [cytosol] + L-Malate [cytosol] + L-Lactate [extracellular space] + Sodium [extracellular space]. Malate HNa lactate antiporter, encoded by WP_093315212.1.
- H+ [extracellular space] + L-Malate [extracellular space] ⇌ H+ [cytosol] + L-Malate [cytosol]. L malate reversible transport via proton symport, encoded by WP_093310114.1 or WP_093314420.1.
- L-Malate [extracellular space] + Sodium [extracellular space] → L-Malate [periplasm] + Sodium [periplasm]. Na+/malate symporter, no gene assigned.
- ATP [cytosol] + H2O [cytosol] + Maltose [extracellular space] → ADP [cytosol] + H+ [cytosol] + Maltose [cytosol] + Phosphate [cytosol]. Maltose transport via ABC system (EC 3.6.3.19), no gene assigned.
- ATP [cytosol] + H2O [cytosol] + L-Methionine [extracellular space] → ADP [cytosol] + H+ [cytosol] + L-Methionine [cytosol] + Phosphate [cytosol]. L-methionine transport via ABC system, encoded by (WP_093311773.1 and WP_093311776.1 and WP_093311779.1) or (WP_093311776.1 and WP_093312243.1 and WP_093312245.1).
- Magnesium [extracellular space] → Magnesium [cytosol]. Magnesium transport in/out via permease (no H+), encoded by WP_093309964.1 or WP_093311478.1.
- H+ [extracellular space] + Mn2+ [extracellular space] → H+ [cytosol] + Mn2+ [cytosol]. Manganese transport in via proton symport, encoded by WP_093311845.1.
- Sodium [cytosol] + 2 H+ [extracellular space] → 2 H+ [cytosol] + Sodium [extracellular space]. Sodium proton antiporter (H:NA is 2), encoded by WP_093312625.1 or (WP_093310391.1 and WP_093314533.1).
- H+ [periplasm] + Undecaprenyl diphosphate galactose-rhamnose-mannose-abequose-acetyl [cytosol] → H+ [cytosol] + Undecaprenyl diphosphate galactose-rhamnose-mannose-abequose-acetyl [periplasm]. O-antigen unit (O5) translocase, no gene assigned.
- Undecaprenyl diphosphate galactose-rhamnose-mannose-abequose-acetyl [periplasm] → Undecaprenyl diphosphate galactose-rhamnose-mannose-abequose-acetyl [extracellular space]. O-antigen unit (O5) translocase, no gene assigned.
- H+ [periplasm] + Octadecanoate (n-C18:0) [periplasm] → H+ [cytosol] + Octadecanoate (n-C18:0) [cytosol]. Octadecanoate transport via proton symport, no gene assigned.
- H+ [periplasm] + Octadecenoate (n-C18:1) [periplasm] → H+ [cytosol] + Octadecenoate (n-C18:1) [cytosol]. Octadecenoate transport via proton symport, no gene assigned.
- H+ [extracellular space] + Oxalate [extracellular space] → H+ [cytosol] + Oxalate [cytosol]. Oxalate transport in via proton symport, no gene assigned.
- H+ [extracellular space] + Phenylacetic acid [extracellular space] ⇌ H+ [cytosol] + Phenylacetic acid [cytosol]. PACt2r, no gene assigned.
- ATP [cytosol] + H2O [cytosol] + Phosphate [extracellular space] → ADP [cytosol] + H+ [cytosol] + 2 Phosphate [cytosol]. Phosphate transport via ABC system (EC 3.6.3.27), encoded by WP_093310302.1 or (WP_093310302.1 and WP_093310303.1 and WP_093310561.1 and WP_093310564.1).
- 3 Sodium [extracellular space] + Phosphate [extracellular space] → 3 Sodium [cytosol] + Phosphate [cytosol]. Phosphate transport in/out via three Na+ symporter, encoded by WP_093309831.1.
- ATP [cytosol] + H2O [cytosol] + L-Proline [extracellular space] → ADP [cytosol] + H+ [cytosol] + Phosphate [cytosol] + L-Proline [cytosol]. L-proline transport via ABC system, encoded by WP_093310524.1 and WP_093314794.1.
- H+ [extracellular space] + Raffinose [extracellular space] → H+ [cytosol] + Raffinose [cytosol]. Raffinose transport in via proton symport, no gene assigned.
- H+ [extracellular space] + Riboflavin [extracellular space] → H+ [cytosol] + Riboflavin [cytosol]. Riboflavin transport in via proton symport, encoded by WP_093312277.1.
- 3 H+ [cytosol] + NAD+ [cytosol] + Ferredoxin (reduced form 4:2) [cytosol] → NADH [cytosol] + 2 H+ [extracellular space] + Ferredoxin (oxidized form 4:2) [cytosol]. Ferredoxin:NAD oxidoreductase ( 2 protons traslocation), encoded by WP_093309879.1 and WP_093313022.1 and WP_093313024.1 and WP_093313028.1 and WP_093313030.1 and WP_093313607.1.
- Sulfur [extracellular space] ⇌ Sulfur [cytosol]. Sulfur diffusion, spontaneous (no gene).
- H+ [cytosol] + Succinate [cytosol] → H+ [extracellular space] + Succinate [extracellular space]. Succinate efflux via proton symport, encoded by WP_093312598.1.
- H+ [extracellular space] + L-Threonine [extracellular space] ⇌ H+ [cytosol] + L-Threonine [cytosol]. L threonine reversible transport via proton symport, encoded by WP_093314772.1.
- H+ [periplasm] + Tetradecanoate (n-C14:0) [periplasm] → H+ [cytosol] + Tetradecanoate (n-C14:0) [cytosol]. Tetradecanoate transport via proton symport, no gene assigned.
- H+ [extracellular space] + Uracil [extracellular space] → H+ [cytosol] + Uracil [cytosol]. Uracil transport in via proton symport, encoded by WP_093314272.1.
- H+ [extracellular space] + L-Valine [extracellular space] ⇌ H+ [cytosol] + L-Valine [cytosol]. L valine reversible transport via proton symport, encoded by WP_093313805.1.
- H+ [extracellular space] + Xanthine [extracellular space] → H+ [cytosol] + Xanthine [cytosol]. Xanthine transport in via proton symport, encoded by WP_093314083.1.
- ATP [cytosol] + H2O [cytosol] + D-Ribose [extracellular space] → ADP [cytosol] + H+ [cytosol] + Phosphate [cytosol] + D-Ribose [cytosol]. D-ribose transport via ABC system (EC 3.6.3.17), encoded by (WP_093313811.1 and WP_093314221.1 and WP_093314225.1 and WP_093314436.1) or (WP_093314221.1 and WP_093314223.1 and WP_093314225.1 and WP_093314436.1).
- ATP [cytosol] + H2O [cytosol] + D-Ribose [cytosol] → ADP [cytosol] + H+ [cytosol] + Phosphate [cytosol] + D-Ribose [extracellular space]. D ribose transport out via ABC system, encoded by WP_093313811.1 and WP_093314221.1 and WP_093314225.1 and WP_093314436.1.

Genes: WP_093310114.1, WP_093310587.1, WP_093311160.1, WP_093312526.1, WP_093310524.1, WP_093314794.1, WP_093315297.1, WP_093315299.1, WP_093315301.1, WP_093315446.1, WP_093312477.1, WP_093313823.1, WP_093314872.1, WP_093315524.1, WP_093312193.1, WP_093310594.1, WP_093309747.1, WP_093309749.1, WP_093315439.1, WP_093312515.1, WP_093315468.1, WP_093314346.1, WP_093315466.1, WP_093310838.1, WP_093312510.1, WP_093315480.1, WP_093315483.1, WP_093314420.1, WP_093312140.1, WP_093315210.1, WP_093314796.1, WP_093312046.1, WP_093312313.1, WP_093312316.1, WP_093311192.1, WP_093312638.1, WP_093311950.1, WP_093313805.1, WP_093314921.1, WP_093315212.1, WP_093311773.1, WP_093311776.1, WP_093311779.1, WP_093312243.1, WP_093312245.1, WP_093309964.1, WP_093311478.1, WP_093311845.1, WP_093312625.1, WP_093310391.1, WP_093314533.1, WP_093310302.1, WP_093310303.1, WP_093310561.1, WP_093310564.1, WP_093309831.1, WP_093313811.1, WP_093314221.1, WP_093314225.1, WP_093314436.1, WP_093314223.1, WP_093312277.1, WP_093309879.1, WP_093313022.1, WP_093313024.1, WP_093313028.1, WP_093313030.1, WP_093313607.1, WP_093312598.1, WP_093314772.1, WP_093314272.1, WP_093314083.1

Subsystem: Transport